Organism: Nocardioides iriomotensis. Proteins placed by automatic annotation (unreviewed entries).

Other members. Genes: lspA (ETU37_11425, A0A4V1Z1R9)

Pathway: lipoprotein biosynthesis (signal peptide cleavage) (protein modification) in Nocardioides iriomotensis.
